A KEGG organism pathway
Organism: Intestinibacillus sp. NTUH-41-i26 (Prokaryotes > Bacteria > Clostridia > Intestinibacillus)
Projected from a reference pathway through KEGG orthologs, so not all of it need apply to this organism.

Genes:
* RX717_06720: 3'-5' exonuclease [K02342; EC 2.7.7.7]
* RX717_09995: DNA polymerase III subunit alpha [K02337; EC 2.7.7.7]
* RX717_06570: PolC-type DNA polymerase III [K03763; EC 2.7.7.7]
* dnaX (RX717_14415): DNA polymerase III subunit gamma/tau [K02343; EC 2.7.7.7]
* RX717_00260: DNA polymerase III subunit [K02341; EC 2.7.7.7]
* holA (RX717_07805): DNA polymerase III subunit delta [K02340; EC 2.7.7.7]
* dnaN (RX717_15780): DNA polymerase III subunit beta [K02338; EC 2.7.7.7]
* RX717_15070: DnaB-like helicase C-terminal domain-containing protein [K02314; EC 5.6.2.3]
* dnaB (RX717_08140): replicative DNA helicase [K02314; EC 5.6.2.3]
* RX717_09795: DnaB-like helicase C-terminal domain-containing protein [K02314; EC 5.6.2.3]
* dnaG (RX717_10380): DNA primase [K02316; EC 2.7.7.101]
* RX717_00015: single-stranded DNA-binding protein [K03111]
* RX717_01400: single-stranded DNA-binding protein [K03111]
* RX717_12880: single-stranded DNA-binding protein [K03111]
* rnhA (RX717_00430): ribonuclease HI [K03469; EC 3.1.26.4]
* RX717_10230: ribonuclease HII [K03470; EC 3.1.26.4]
* polA (RX717_09510): DNA polymerase I [K02335; EC 2.7.7.7]
* ligA (RX717_09075): NAD-dependent DNA ligase LigA [K01972; EC 6.5.1.2]

The pathway described above: DNA replication - Intestinibacillus sp. NTUH-41-i26
KEGG pathway int03030
Class: Genetic Information Processing > Replication and repair

A complex network of interacting proteins and enzymes is required for DNA replication. Generally, DNA replication follows a multistep enzymatic pathway. At the DNA replication fork, a DNA helicase (DnaB or MCM complex) precedes the DNA synthetic machinery and unwinds the duplex parental DNA in cooperation with the SSB or RPA. On the leading strand, replication occurs continuously in a 5 to 3 direction, whereas on the lagging strand, DNA replication occurs discontinuously by synthesis and joining of short Okazaki fragments. In prokaryotes, the leading strand replication apparatus consists of a DNA polymerase (pol III core), a sliding clamp (beta), and a clamp loader (gamma delta complex). The DNA primase (DnaG) is needed to form RNA primers. Normally, during replication of the lagging-strand DNA template, an RNA primer is removed either by an RNase H or by the 5 to 3 exonuclease activity of DNA pol I, and the DNA ligase joins the Okazaki fragments. In eukaryotes, three DNA polymerases (alpha, delta, and epsilon) have been identified. DNA primase forms a permanent complex with DNA polymerase alpha. PCNA and RFC function as a clamp and a clamp loader. FEN 1 and RNase H1 remove the RNA from the Okazaki fragments and DNA ligase I joins the DNA.
